One subsystem of KBase model GCF_000340905.1, a genome-scale metabolic model of Candidatus Kinetoplastidibacterium galati TCC219: 4 reactions and 1 gene.
The model file names no subsystems; reactions are grouped by the subsystem or pathway that their identifiers have in BiGG, VMH, KEGG or MetaCyc, so a group may be only a fragment of its pathway.

reaction | equation | compartment | EC | gene rule | PMID
2C-methyl-D-erythritol 2,4 cyclodiphosphate dehydratase | NADH + H+ + 2-C-methyl-D-erythritol2-4-cyclodiphosphate -> H2O + NAD + 1-Hydroxy-2-methyl-2-butenyl 4-diphosphate | cytosol | - | ST1E_RS02025 | -
thiazole phosphate synthesis | ATP + L-Tyrosine + L-Cysteine + 1-deoxy-D-xylulose5-phosphate -> H2O + CO2 + PPi + AMP + L-Alanine + 2 H+ + 4-Methyl-5--2-phosphoethyl-thiazole + 4-Hydroxy-benzylalcohol | cytosol | - | - | -
4-amino-2-methyl-5-phosphomethylpyrimidine synthetase | H2O + NAD + AIR -> NADH + 2 Formate + 4 H+ + 4-Amino-5-phosphomethyl-2-methylpyrimidine | cytosol | - | - | -
protoporphyrinogen oxidase (anaerobic) | 3 Fumarate + ProtoporphyrinogenIX -> 3 Succinate + Protoporphyrin | cytosol | 1.3.3.4 | - | -

Subsystem: Cofactor and Prosthetic Group Biosynthesis